Activation of Na-permeable kainate receptors

Organism: Mus musculus
Source: Reactome R-MMU-451307; GO: chemical synaptic transmission (GO:0007268)

Inferred computationally, by protein orthology, from the curated human pathway; names of forms and residue numbers follow that pathway's proteins.

Parent pathway: Ionotropic activity of kainate receptors

PMID: 16847640

Steps (the source gives no order; links and order are inferred where one step's product is used by another):

Step 1: Edited Kainate Receptor binds glutamate
Edited Kainate receptors [plasma membrane] + L-Glu [extracellular region] => Edited Kainate Receptor-glutamate complex [plasma membrane]
Where:
  Edited Kainate receptors = complex of Edited GRIK1 and GRIK2 heteroteramer, Edited GRIK1 homomer, Edited GRIK2 homomer
  Edited GRIK1 and GRIK2 heteroteramer = complex of 2 Edited GRIK2 (GluR6) (Grik2), 2 Edited GRIK 1 (GluR5) (Grik1), 2 Cl-
  Edited GRIK2 (GluR6) (Grik2): with L-glutamine 621 mutated, 3-(S-L-cysteinyl)-L-tyrosine at 571, L-isoleucine 567 mutated
  Edited GRIK 1 (GluR5) (Grik1): with L-glutamine 636 mutated
  Edited GRIK1 homomer = complex of 4 Edited GRIK 1 (GluR5) (Grik1), 2 Cl-
  Edited GRIK2 homomer = complex of 4 Edited GRIK2 (GluR6) (Grik2), 2 Cl-
  L-Glu = L-glutamate(1-)
  Edited Kainate Receptor-glutamate complex = complex of Edited Kainate receptors, L-Glu
PMID: 19342380
Follows, from another pathway: Release of L-Glutamate at the synapse (in Glutamate Neurotransmitter Release Cycle)
Followed by: step 2

Step 2: Activation of Edited Kainate receptors
Na+ [extracellular region] => Na+ [cytosol]
Enzyme or catalyst: Edited Kainate Receptor-glutamate complex [plasma membrane], ligand-gated monoatomic ion channel activity
PMID: 16221857

Members (2): Grik1, Grik2